MapMan bin: Secondary metabolism > betaines > glycinebetaine biosynthesis > betaine-aldehyde dehydrogenase
Species: Vanilla planifolia
Database: MapMan bin assignment (PLAZA 5.0)
Identifier: 9.3.1.2
Parent bin: Secondary metabolism > betaines > glycinebetaine biosynthesis

Genes assigned to this bin (1):
- HPP92_010830
